One subsystem of EMBL GEMs Devosia soli GH2 10, a genome-scale metabolic model of Devosia soli GH2 10: 4 reactions and 2 genes.
The model file names no subsystems; reactions are grouped by the subsystem or pathway that their identifiers have in BiGG, VMH, KEGG or MetaCyc, so a group may be only a fragment of its pathway.

reaction | equation | compartment | EC | gene rule | PMID
Catechol 2 3 dioxygenase | O2 + Catechol -> 2-Hydroxymuconate semialdehyde | cytosol | 1.13.11.2 | - | -
2 Hydroxymuconate semialdehyde | H2O + NAD+ + 2-Hydroxymuconate semialdehyde -> 3 H+ + NADH + 2-Hydroxymuconate | cytosol | 1.2.1.85 | WP_046143683.1 | -
4 oxalocrotonate tautomerase | 2-Hydroxymuconate <-> 4-oxalocrotonate | cytosol | 5.3.2.6 | - | -
4 oxalocrotonate decarboxylase | H+ + 4-oxalocrotonate -> CO2 + 2-Oxopent-4-enoate | cytosol | - | WP_046141290.1 | -

Subsystem: Aromatic Compounds Degradation, Toluene Pathway